Folate-mediated one-carbon metabolism in Capsella rubella

Organism: Capsella rubella. PlantSEED functional roles with their genes and reactions; genes were assigned by protein similarity to curated Arabidopsis enzymes.

5-methyltetrahydropteroyltriglutamate--homocysteine methyltransferase (EC 2.1.1.14)
  genes: Carubv10013032m, Carubv10000244m, Carubv10000282m
  Homocysteine + 5-Methyltetrahydropteroyltri-L-glutamate => L-Methionine + tetrahydropteroyl tri-L-glutamate
  Homocysteine + 5-Methyltetrahydrofolate => L-Methionine + Tetrahydrofolate
Dihydrofolate reductase (EC 1.5.1.3)
  genes: Carubv10004370m, Carubv10013341m, Carubv10023109m
  NADP + Tetrahydrofolate <=> NADPH + H+ + Dihydrofolate
5,10-methylenetetrahydrofolate reductase (EC 1.5.1.20)
  genes: Carubv10022865m, Carubv10016903m
  NAD + 5-Methyltetrahydrofolate <=> NADH + H+ + 5-10-Methylenetetrahydrofolate
Serine hydroxymethyltransferase (EC 2.1.2.1)
  genes: Carubv10004441m, Carubv10008636m, Carubv10008652m, Carubv10003023m, Carubv10007174m, Carubv10004571m, Carubv10007514m
  H2O + Glycine + 5-10-Methylenetetrahydrofolate <=> L-Serine + Tetrahydrofolate
Formate--tetrahydrofolate ligase (EC 6.3.4.3)
  genes: Carubv10008563m
  ATP + Formate + Tetrahydrofolate <=> ADP + Phosphate + 10-Formyltetrahydrofolate
  ADP + Phosphate + FORMYL-THF-GLU-N <=> ATP + Formate + THF-GLU-N
Methenyltetrahydrofolate cyclohydrolase (EC 3.5.4.9)
  genes: Carubv10023524m, Carubv10014277m, Carubv10001252m, Carubv10001306m, Carubv10001296m
  H2O + 5-10-Methenyltetrahydrofolate <=> H+ + 10-Formyltetrahydrofolate
  H2O + CPD-5727 <=> FORMYL-THF-GLU-N
Methylenetetrahydrofolate dehydrogenase (NADP+) (EC 1.5.1.5)
  genes: Carubv10023524m, Carubv10014277m, Carubv10001252m, Carubv10001306m, Carubv10001296m
  NADP + 5-10-Methylenetetrahydrofolate <=> NADPH + 5-10-Methenyltetrahydrofolate
5,10-methenyltetrahydrofolate to 5-formyltetrahydrofolate hydrolase
  genes: Carubv10004441m, Carubv10008636m, Carubv10008652m, Carubv10003023m, Carubv10007174m, Carubv10004571m, Carubv10007514m
  H2O + 5-10-Methenyltetrahydrofolate <=> H+ + 5-Formyltetrahydrofolate
5-formyltetrahydrofolate cyclo-ligase (EC 6.3.3.2)
  genes: Carubv10002688m
  ATP + 5-Formyltetrahydrofolate => ADP + Phosphate + 5-10-Methenyltetrahydrofolate
Aminomethyltransferase (glycine cleavage system T protein) (EC 2.1.2.10)
  genes: Carubv10009236m
  NAD + Glycine + Tetrahydrofolate <=> NADH + CO2 + NH3 + 5-10-Methylenetetrahydrofolate
Dihydrolipoamide dehydrogenase of glycine cleavage system, L protein (EC 1.8.1.4)
  genes: Carubv10008899m, Carubv10013431m
  NAD + Glycine + Tetrahydrofolate <=> NADH + CO2 + NH3 + 5-10-Methylenetetrahydrofolate
Glycine cleavage system H protein
  genes: Carubv10025275m, Carubv10010494m, Carubv10024485m, Carubv10002165m
  NAD + Glycine + Tetrahydrofolate <=> NADH + CO2 + NH3 + 5-10-Methylenetetrahydrofolate
Glycine dehydrogenase [decarboxylating] (glycine cleavage system P protein) (EC 1.4.4.2)
  genes: Carubv10025658m, Carubv10004049m
  NAD + Glycine + Tetrahydrofolate <=> NADH + CO2 + NH3 + 5-10-Methylenetetrahydrofolate
Thymidylate synthase (EC 2.1.1.45)
  genes: Carubv10004370m, Carubv10013341m, Carubv10023109m
  5-10-Methylenetetrahydrofolate + dUMP => dTMP + Dihydrofolate

Class: Cofactors

MetaCyc pathways covered: folate transformations II